# Toluene degradation - Lactobacillus gallinarum
KEGG pathway lgl00623
Organism: Lactobacillus gallinarum (Prokaryotes > Bacteria > Bacilli > Lactobacillus)
Derived from the reference map by orthology, which does not show that the pathway is active here.
Class: Metabolism > Xenobiotics biodegradation and metabolism

## Reactions
* 3-Chloro-2-methyldienelactone => 3-Chloro-2-methylmaleylacetate. 3-Chloro-2-methyldienelactone + H2O <=> 3-Chloro-2-methylmaleylacetate (R09220, EC 3.1.1.45). Catalysed by carboxymethylenebutenolidase: AO203_08880.
* 2-Chloro-5-methyl-cis-dienelactone => 2-Chloro-5-methylmaleylacetate. 2-Chloro-5-methyl-cis-dienelactone + H2O <=> 2-Chloro-5-methylmaleylacetate (R09222, EC 3.1.1.45). Catalysed by carboxymethylenebutenolidase: AO203_08880.
